Phytohormone action > signalling peptides > NCRP (non-cysteine-rich-peptide) category > PIP/PIPL-peptide activity > PIP/PIPL peptide receptor (RLK7)
Olea europaea, MapMan bin assignment (PLAZA 5.0)

Identifier: 11.10.1.1.2
Parent bin: Phytohormone action > signalling peptides > NCRP (non-cysteine-rich-peptide) category > PIP/PIPL-peptide activity

Genes assigned to this bin (3):
- Oeu046410.1
- Oeu059138.1
- Oeu059875.1
